Organism: Canis lupus familiaris

Ligands in cell-cell communication lists:
ADGRE5: listed by ConnectomeDB2025; inferred from the human pair; PMID 22210915
ITGB3: listed by ConnectomeDB2025; inferred from the human pair; PMID 29212879

Receptor: THY1